Pathway: Streptomycin biosynthesis - Vibrio lentus
KEGG pathway vle00521
Organism: Vibrio lentus (Prokaryotes > Bacteria > other Gammaproteobacteria > Vibrio)
Derived from the reference map by orthology, which does not show that the pathway is active here.
Class: Metabolism > Biosynthesis of other secondary metabolites

Streptomycin is an aminocyclitol-aminoglycoside antibiotic produced by Streptomyces griseus. Streptomycin consists of aminocyclitol (streptidine), 6-deoxyhexose (streptose), and N-methyl-L-glucosamine moieties, which are formed by independent biosynthetic pathways. All of the moieties are derived from D-glucose. The streptidine moiety is synthesized via myo-inositol, which is then oxidized at C-1 and transaminated to give scyllo-inosamine. After phosphorylation, the compound is transamidinated by arginine. The same procedure is repeated at the C-3 position. The streptose moiety is made from D-glucose via a dTDP-glucose pathway. The exact biosynthetic route for the N-methyl-L-glucosamine moiety is unknown, though the biosynthetic gene cluster have been proposed.

dTDP-L-Rha biosynthesis, Glc-1P => dTDP-L-Rha (module M00793, partly present)
1) D-Glucose 1-phosphate => dTDP-glucose. dTTP + D-Glucose 1-phosphate <=> Diphosphate + dTDP-glucose (R02328, EC 2.7.7.24). Catalysed by glucose-1-phosphate thymidylyltransferase: rfbA (ISX51_00570).
2) dTDP-glucose => dTDP-4-oxo-6-deoxy-D-glucose. dTDP-glucose <=> dTDP-4-oxo-6-deoxy-D-glucose + H2O (R06513, EC 4.2.1.46). Catalysed by dTDP-glucose 4,6-dehydratase: rfbB (ISX51_00575).
3) dTDP-4-oxo-6-deoxy-D-glucose => dTDP-4-dehydro-beta-L-rhamnose. Reaction R06514. No gene is listed for this step.
4) dTDP-4-dehydro-beta-L-rhamnose => dTDP-L-rhamnose. Reaction R02777. No gene is listed for this step.

Further reactions
  D-Glucose 1-phosphate <=> D-Glucose 6-phosphate (R08639, EC 5.4.2.2). Catalysed by phosphoglucomutase: pgm (ISX51_05645).
  1D-myo-Inositol 3-phosphate => myo-Inositol. 1D-myo-Inositol 3-phosphate + H2O <=> myo-Inositol + Orthophosphate (R01187, EC 3.1.3.25). Catalysed by myo-inositol-1(or 4)-monophosphatase: suhB (ISX51_09960).

Compounds on the reference map, across all species
D-Glucose; D-Glucose 6-phosphate; D-Glucose 1-phosphate; myo-Inositol; Streptomycin; dTDP-4-dehydro-beta-L-rhamnose; 2,4,6/3,5-Pentahydroxycyclohexanone; dTDP-glucose; Streptidine 6-phosphate; Streptomycin 6-phosphate; 1-Amino-1-deoxy-scyllo-inositol; Dihydrostreptomycin 6-phosphate; 1-Amino-1-deoxy-scyllo-inositol 4-phosphate; 1-Guanidino-1-deoxy-scyllo-inositol 4-phosphate; 1D-1-Guanidino-3-amino-1,3-dideoxy-scyllo-inositol; dTDP-L-rhamnose; dTDP-L-dihydrostreptose; 1D-myo-Inositol 3-phosphate; 1-Guanidino-1-deoxy-scyllo-inositol; 1D-1-Guanidino-1-deoxy-3-dehydro-scyllo-inositol; O-(1->4)-alpha-L-Dihydrostreptosyl-streptidine 6-phosphate; NDP-N-methyl-L-glucosamine; N1-Amidinostreptamine 6-phosphate; dTDP-4-oxo-6-deoxy-D-glucose

Related pathways
  Polyketide sugar unit biosynthesis
